Organism: Tarenaya hassleriana
Source: MapMan bin assignment (PLAZA 5.0)

Genes assigned to this bin (59):
THA.LOC104798737, THA.LOC104799123, THA.LOC104799195, THA.LOC104800084, THA.LOC104800086, THA.LOC104800157, THA.LOC104801423, THA.LOC104802284, THA.LOC104802483, THA.LOC104803761, THA.LOC104804010, THA.LOC104804157, THA.LOC104804827, THA.LOC104806755, THA.LOC104807596, THA.LOC104807702, THA.LOC104809063, THA.LOC104809334, THA.LOC104809422, THA.LOC104809661, THA.LOC104810124, THA.LOC104810535, THA.LOC104810880, THA.LOC104810952, THA.LOC104811088,
THA.LOC104811268, THA.LOC104811481, THA.LOC104811482, THA.LOC104811798, THA.LOC104812772, THA.LOC104814468, THA.LOC104814487, THA.LOC104814680, THA.LOC104815084, THA.LOC104815503, THA.LOC104815861, THA.LOC104816529, THA.LOC104816881, THA.LOC104817054, THA.LOC104817200, THA.LOC104818222, THA.LOC104818233, THA.LOC104818489, THA.LOC104819854, THA.LOC104820045, THA.LOC104820756, THA.LOC104821249, THA.LOC104821868, THA.LOC104823180, THA.LOC104823367,
THA.LOC104823612, THA.LOC104824325, THA.LOC104824472, THA.LOC104824533, THA.LOC104824714, THA.LOC104825882, THA.LOC104826838, THA.LOC104827294, THA.LOC109116603

MapMan bin: RNA biosynthesis > transcriptional regulation > AP2/ERF  transcription factor superfamily > transcription factor (DREB)
Identifier: 15.5.7.2
Parent bin: RNA biosynthesis > transcriptional regulation > AP2/ERF  transcription factor superfamily
